Aromatic Acid Breakdown in Deinococcus hopiensis KR 140
Subsystem of EMBL GEMs Deinococcus hopiensis KR 140, a genome-scale metabolic model of Deinococcus hopiensis KR 140. It holds 3 reactions and 4 genes.
The model file names no subsystems; reactions are grouped by the subsystem or pathway that their identifiers have in BiGG, VMH, KEGG or MetaCyc, so a group may be only a fragment of its pathway.

1. HPA permease
   H+ [periplasm] + 3 Hydroxyphenylacetic acid [periplasm] => H+ [cytosol] + 3 Hydroxyphenylacetic acid [cytosol]
   Genes: WP_084045580.1

2. HPA monooxygenase, EC 1.14.14.9
   H+ + NADH + O2 + 3 Hydroxyphenylacetic acid => H2O + NAD+ + 3-4-Dihydroxyphenylacetate  (cytosol)
   Genes: WP_084045721.1 and WP_084048176.1

3. Phenylacetic acid transport via outer membrane porin
   Phenylacetic acid [extracellular space] <=> Phenylacetic acid [periplasm]
   Genes: WP_084049673.1